Pyrimidine metabolism in Clostridium ultunense DSM 10521
Subsystem of EMBL GEMs Clostridium ultunense DSM 10521, a genome-scale metabolic model of Clostridium ultunense DSM 10521. It holds 5 reactions and 5 genes.
The model file names no subsystems; reactions are grouped by the subsystem or pathway that their identifiers have in BiGG, VMH, KEGG or MetaCyc, so a group may be only a fragment of its pathway.

1. DCMP deaminase, EC 3.5.4.12
   DCMP + H+ + H2O ⇌ DUMP + Ammonium  (cytosol)
   Genes: CUL_RS0115025

2. Thymidylate synthase (FAD dependent), EC 2.1.1.148
   DUMP + H+ + 5,10-Methylenetetrahydrofolate + NADPH → DTMP + NADP+ + 5,6,7,8-Tetrahydrofolate  (cytosol)
   Genes: thyX

3. Pyrimidine-nucleoside phosphorylase (cytosine), EC 2.4.2.2
   Cytosine + Alpha-D-Ribose 1-phosphate → Cytidine + Phosphate  (cytosol)
   Genes: CUL_RS0108590

4. ITP:cytidine 5'-phosphotransferase, EC 2.7.1.48
   Cytidine + ITP → CMP + H+ + IDP  (cytosol)
   Genes: udk

5. Uridine kinase (ITP:Uridine), EC 2.7.1.48
   ITP + Uridine → H+ + IDP + UMP  (cytosol)
   Genes: udk or CUL_RS0111830